MAPK signaling pathway - fly - Agrilus planipennis (emerald ash borer)
KEGG pathway apln04013
Organism: Agrilus planipennis (emerald ash borer) (Eukaryotes > Animals > Insects > Coleoptera)
Derived from the reference map by orthology, which does not show that the pathway is active here.
Class: Environmental Information Processing > Signal transduction

## Interactions and regulation (reference wiring, genes placed by orthology)
- Key: -> activation, -| inhibition, => induced expression, =| repressed expression, --- binding, -+- dissociation, ..> indirect effect, -/- lost interaction, ... state change.
- fs(1)N -> 108739044 [TRK]
- tsl -> 108739044 [TRK]
- 108737780 [KEK1] -| Egfr/112904058 [EGFR]
- Egfr/112904058 [EGFR] -> 108742429 [SHC1]
- 108742429 [SHC1] -> Sos/112905260 [SOS]
- Sos/112905260 [SOS] -> Ras85D
- Ras85D -> 108739255 [BRAF]
- 108739255 [BRAF] --- 108735241 [YWHAB_Q_Z]/112905296 [YWHAB_Q_Z]
- 108739255 [BRAF] phosphorylates Dsor1
- Dsor1 phosphorylates rl
- rl -| 108738239 [CIC]; 108739141 [GRO]/108739092 [GRO]; 108737356 [ETV6_7] (phosphorylation)
- rl phosphorylates pnt
- pnt => 108735472 [PROX1]
- 108739141 [GRO]/108739092 [GRO] =| dsf/tll/108733693 [NR2E1]; hkb
- 108738239 [CIC] =| dsf/tll/108733693 [NR2E1]; hkb
- 108737356 [ETV6_7] =| 108735472 [PROX1]
- vap -| Ras85D
- 108741561 [KRN] -> Egfr/112904058 [EGFR]
- boss -| sev
- sev -> drk; 108732945 [PTPN11]
- drk -> Sos/112905260 [SOS]
- 108732945 [PTPN11] -> drk
- sty -| drk
- sty -> RasGAP1
- RasGAP1 -| Ras85D
- mts/108736818 [PPP2C] dephosphorylates 108739255 [BRAF]
- cnk -> 108739255 [BRAF]
- PTP-ER -| rl (dephosphorylation)
- 108733050 [IPO7] -> rl
- 108743411 [XPO1]/108743412 [XPO1] -| 108737356 [ETV6_7]
- 108737471 [SIAH1] group (108737471 [SIAH1], 108743530 [SIAH1], 108736169 [SIAH1], 108736329 [SIAH1], 108739398 [SIAH1], 108740355 [SIAH1], 108743102 [SIAH1], 108733333 [SIAH1], 108734957 [SIAH1], 108734758 [SIAH1]) --- ebi
- 108737471 [SIAH1] group -> eff
- eff -| 112904816 [TTK] (ubiquitination)
- 112904421 [FRK] phosphorylates Dok
- Dok -> 108738227 [SHARK]
- 108738227 [SHARK] ..> msn
- msn phosphorylates 108742378 [MAP3K7]
- msn --- Traf6
- Traf6 --- 108742378 [MAP3K7]
- 108742378 [MAP3K7] phosphorylates 108738775 [MAP2K7] and Mkk4
- Mkk4 phosphorylates bsk
- bsk phosphorylates Jra/112903984 [JUN]
- bsk -| 108737356 [ETV6_7] (phosphorylation)
- 108737356 [ETV6_7] =| dpp; chic; puc
- puc -| bsk (dephosphorylation)
- 108738775 [MAP2K7] phosphorylates bsk
- Src64B phosphorylates Dok
- Btk29A phosphorylates Dok
- 108742287 [RREB1] -| Jra/112903984 [JUN]
- Jra/112903984 [JUN] => dpp; chic; puc
- 108734281 [RAW] -| Jra/112903984 [JUN]
- egr -> wgn
- wgn -> Traf6
- Mtl group (Mtl, 108737091 [RAC1], 108741923 [RAC1], 108742184 [RAC1]) -> msn
- alph -| 108742378 [MAP3K7] (dephosphorylation)
- Cka --- bsk; 108738775 [MAP2K7]; Jra/112903984 [JUN]
- CYLD -> Traf6
- Tab2 --- Traf6; 108742378 [MAP3K7]
- Mekk1 phosphorylates lic
- lic phosphorylates 108737316 [P38]
- 108737316 [P38] phosphorylates Mef2
- 108737316 [P38] => 108734565 [TBX2] (indirect effect)
- Mef2 => Sod2
- 108741686 [MAP3K5] phosphorylates lic
- 108742378 [MAP3K7] phosphorylates lic
- dpp -> tkv
- tkv ..> 108737316 [P38]

## Genes
- tsl (108744444): torso-like protein isoform X2 [K12377]
- 108739044: protein trunk [K20226]
- fs(1)N (108736664): uncharacterized protein LOC108736664 [K20228]
- 108741561: protein spitz [K16691]
- Egfr (108735607): epidermal growth factor receptor isoform X1 [K04361; EC 2.7.10.1]
- 112904058: epidermal growth factor receptor-like [K04361; EC 2.7.10.1]
- 108737780: leucine-rich repeat-containing protein 24 [K20230]
- boss (112903859): protein bride of sevenless [K04623]
- sev (108744502): proto-oncogene tyrosine-protein kinase ROS isoform X1 [K05088; EC 2.7.10.1]
- 108742429: SHC-transforming protein 4 isoform X1 [K06279]
- drk (108737266): protein enhancer of sevenless 2B [K04364]
- 108732945: tyrosine-protein phosphatase non-receptor type 11 [K07293; EC 3.1.3.48]
- 112905260: protein son of sevenless-like [K03099]
- Sos (108743280): protein son of sevenless [K03099]
- sty (108744799): protein sprouty [K17383]
- Ras85D (108737639): ras-like protein 1 [K07827]
- vap (108743516): ras GTPase-activating protein 1 [K04352]
- RasGAP1 (108734148): GTPase-activating protein isoform X1 [K12380]
- 108739255: raf homolog serine/threonine-protein kinase Raf [K04365; EC 2.7.11.1]
- 108735241: 14-3-3 protein zeta isoform X1 [K16197]
- 112905296: 14-3-3 protein zeta-like [K16197]
- mts (108736589): serine/threonine-protein phosphatase 2A catalytic subunit beta isoform [K04382; EC 3.1.3.16]
- 108736818: serine/threonine-protein phosphatase PP2A-like [K04382; EC 3.1.3.16]
- cnk (108745062): uncharacterized protein LOC108745062 isoform X1 [K17536]
- Dsor1 (108735268): dual specificity mitogen-activated protein kinase kinase dSOR1 [K04368; EC 2.7.12.2]
- rl (108744488): mitogen-activated protein kinase 1 [K04371; EC 2.7.11.24]
- PTP-ER (108745008): uncharacterized protein LOC108745008 [K20220; EC 3.1.3.48]
- 108733050: importin-7 [K20223]
- 108738239: uncharacterized protein LOC108738239 [K20225]
- 108733693: nuclear receptor subfamily 2 group E member 1-like [K08545]
- dsf (108732277): nuclear receptor subfamily 2 group E member 1 [K08545]
- tll (108733375): nuclear receptor subfamily 2 group E member 1-like [K08545]
- 108739141: transducin-like enhancer protein 4 isoform X1 [K04497]
- 108739092: protein groucho-like [K04497]
- hkb (108744313): Krueppel-like factor 9 [K12379]
- pnt (108735128): protein c-ets-1-A isoform X1 [K02678]
- 108737356: ets DNA-binding protein pokkuri isoform X1 [K03211]
- 108743411: uncharacterized protein LOC108743411 [K14290]
- 108743412: exportin-1 [K14290]
- 112904816: protein tramtrack, beta isoform-like isoform X1 [K09237]
- 108737471: E3 ubiquitin-protein ligase SIAH1-like isoform X1 [K04506; EC 2.3.2.27]
- 108743530: E3 ubiquitin-protein ligase SIAH1B-like [K04506; EC 2.3.2.27]
- 108736169: uncharacterized protein LOC108736169 [K04506; EC 2.3.2.27]
- 108736329: uncharacterized protein LOC108736329 isoform X1 [K04506; EC 2.3.2.27]
- 108739398: uncharacterized protein LOC108739398 isoform X1 [K04506; EC 2.3.2.27]
- 108740355: uncharacterized protein LOC108740355 isoform X1 [K04506; EC 2.3.2.27]
- 108743102: E3 ubiquitin-protein ligase SIAH1-like isoform X2 [K04506; EC 2.3.2.27]
- 108733333: uncharacterized protein LOC108733333 [K04506; EC 2.3.2.27]
- 108734957: uncharacterized protein LOC108734957 [K04506; EC 2.3.2.27]
- 108734758: E3 ubiquitin-protein ligase SINAT5-like [K04506; EC 2.3.2.27]
- ebi (108739732): F-box-like/WD repeat-containing protein TBL1XR1 [K04508]
- eff (108733438): ubiquitin-conjugating enzyme E2-17 kDa [K06689; EC 2.3.2.23]
- 108735472: homeobox protein prospero-like isoform X1 [K20211]
- egr (112906771): protein eiger [K16678]
- wgn (108741096): tumor necrosis factor receptor superfamily member wengen isoform X1 [K16679]
- Dok (108736174): docking protein 2 [K20234]
- 112904421: uncharacterized protein LOC112904421 [K08892; EC 2.7.10.2]
- Src64B (108732445): tyrosine-protein kinase Src64B [K05704; EC 2.7.10.2]
- Btk29A (108741331): tyrosine-protein kinase Btk29A isoform X1 [K07364; EC 2.7.10.2]
- 108738227: tyrosine-protein kinase Shark [K17512; EC 2.7.10.2]
- msn (108739376): mitogen-activated protein kinase kinase kinase kinase 4 isoform X1 [K08840; EC 2.7.11.1]
- 108737091: ras-related protein Rac1 [K04392]
- Mtl (108737511): ras-related C3 botulinum toxin substrate 1 isoform X1 [K04392]
- 108741923: rho-related protein racC-like [K04392]
- 108742184: ras-like GTP-binding protein RhoL isoform X1 [K04392]
- Traf6 (108733106): TNF receptor-associated factor 6 [K03175; EC 2.3.2.27]
- CYLD (108738142): ubiquitin carboxyl-terminal hydrolase CYLD [K08601; EC 3.4.19.12]
- Tab2 (108742483): mitogen-activated protein kinase kinase kinase 7-interacting protein 3 homolog isoform X1 [K04404]
- 108742378: mitogen-activated protein kinase kinase kinase 7 isoform X1 [K04427; EC 2.7.11.25]
- alph (108743148): protein phosphatase 1B [K04461; EC 3.1.3.16]
- 108738775: serine/threonine-protein kinase 4 homolog B [K04431; EC 2.7.12.2]
- Mkk4 (108736145): dual specificity mitogen-activated protein kinase kinase 4 isoform X1 [K04430; EC 2.7.12.2]
- bsk (108733634): stress-activated protein kinase JNK isoform X1 [K04440; EC 2.7.11.24]
- Cka (108745127): striatin-3 isoform X1 [K17608]
- 112903984: transcription factor AP-1-like [K04448]
- Jra (108736102): transcription factor AP-1 [K04448]
- 108742287: ras-responsive element-binding protein 1-like isoform X1 [K20210]
- 108734281: uncharacterized protein LOC108734281 isoform X1 [K20235]
- dpp (108736677): protein decapentaplegic [K04662]
- chic (108745058): profilin [K05759]
- puc (108739292): dual specificity protein phosphatase 10 [K20216; EC 3.1.3.16, 3.1.3.48]
- tkv (108734624): bone morphogenetic protein receptor type-1B isoform X1 [K13578; EC 2.7.11.30]
- Mekk1 (108733372): mitogen-activated protein kinase kinase kinase 4 [K04428; EC 2.7.11.25]
- 108741686: mitogen-activated protein kinase kinase kinase 15 isoform X1 [K04426; EC 2.7.11.25]
- lic (108742532): dual specificity mitogen-activated protein kinase kinase 6 [K04432; EC 2.7.12.2]
- 108737316: mitogen-activated protein kinase p38b isoform X1 [K04441; EC 2.7.11.24]
- 108735923: dual oxidase isoform X1 [K13411; EC 1.6.3.1, 1.11.1.-]
- 108734565: optomotor-blind protein isoform X1 [K10176]
- Mef2 (108737566): myocyte-specific enhancer factor 2 isoform X1 [K09260]
- Sod2 (112905396): superoxide dismutase [Mn], mitochondrial [K04564; EC 1.15.1.1]
